EIF5A hypusination in Trichoderma harzianum CBS 226.95

Class: Protein modification. Proteins placed by automatic annotation (unreviewed entries).

Member: deoxyhypusine monooxygenase (EC 1.14.99.29). Genes: LIA1 (M431DRAFT_489702, A0A2T4AV44)
  [eIF5A protein]-deoxyhypusine + AH2 + O2 = [eIF5A protein]-hypusine + A + H2O [RHEA:14101]
